Pathway: Nitrogen metabolism - Semicossyphus pulcher (California sheephead)
KEGG pathway spul00910
Organism: Semicossyphus pulcher (California sheephead) (Eukaryotes > Animals > Fishes > other Teleostei)
Genes are placed on KEGG's reference pathway by orthology. The organism may not use every step.
Class: Metabolism > Energy metabolism

[Reactions]
  Ammonia => Carbamoyl phosphate. 2 ATP + Ammonia + CO2 + H2O <=> 2 ADP + Orthophosphate + Carbamoyl phosphate (R00149, EC 6.3.4.16). Catalysed by carbamoyl-phosphate synthase (ammonia): cps1 (138592082).
  Ammonia => L-Glutamine. ATP + L-Glutamate + Ammonia <=> ADP + Orthophosphate + L-Glutamine (R00253, EC 6.3.1.2). Catalysed by glutamine synthetase: 138605133, glulb (138606979), 138611409.
  L-Glutamate <=> Ammonia. L-Glutamate + NAD+ + H2O <=> 2-Oxoglutarate + Ammonia + NADH + H+ (R00243, EC 1.4.1.3). Catalysed by glutamate dehydrogenase (NAD(P)+): 138588323, glud1b (138593108).
  L-Glutamate <=> Ammonia. L-Glutamate + NADP+ + H2O <=> 2-Oxoglutarate + Ammonia + NADPH + H+ (R00248, EC 1.4.1.3). Catalysed by glutamate dehydrogenase (NAD(P)+): 138588323, glud1b.
  CO2 => HCO3-. HCO3- + H+ <=> CO2 + H2O (R10092, EC 4.2.1.1). Catalysed by carbonic anhydrase: ca14 (138583558), ca7 (138586379), ca6 (138589483), car15 (138602363), ca8 (138612036), ca5a (138612578), ca12 (138612673); carbonic anhydrase 2: 138595595, cahz (138611699); carbonic anhydrase 4: 138593029, ca15b (138593339), ca4b (138597333), ca4a (138599158), ca4c (138600889).
